MapMan bin: RNA biosynthesis > RNA polymerase II-dependent transcription > transcription co-activation > MEDIATOR complex > regulatory kinase module > component CDK8
Species: Zoysia japonica ssp. nagirizaki
Database: MapMan bin assignment (PLAZA 5.0)
Identifier: 15.3.4.4.4.3
Parent bin: RNA biosynthesis > RNA polymerase II-dependent transcription > transcription co-activation > MEDIATOR complex > regulatory kinase module

Genes assigned to this bin (1):
- Zjn_sc00059.1.g01900.1.sm.mkhc
